Clusters of the STRING functional association network
Organism: Streptomyces globisporus C-1027
Each line gives the genes, then the name.

WQO_00040, WQO_RS03225, WQO_03290, WQO_03295, WQO_03300, WQO_03305, WQO_RS03340, WQO_RS03345, WQO_RS11235, WQO_11265, WQO_11270, WQO_RS12170, WQO_14420 -> Transposase activity
WQO_RS03340, WQO_RS03345, WQO_RS11235, WQO_11265, WQO_11270 -> Transposase activity
WQO_RS08170, WQO_RS08175, sepF-2, WQO_RS08185, pgeF, ftsZ -> Mixed, incl. Septation, and Regulation of response to stress
WQO_RS03225, WQO_03290, WQO_03295, WQO_03300, WQO_03305 -> Tc1-like transposase, DDE domain, and Transposase, IS4-like
WQO_RS11290, WQO_RS16560, vapC-2, WQO_33470, WQO_RS33465 -> Mixed, incl. Bacterial antitoxin of type II TA system, VapB, and PIN domain
WQO_RS14715, WQO_RS14725, WQO_RS14730, WQO_RS14735, WQO_RS14740 -> Mixed, incl. Protein of unknown function DUF4232, and TipAS antibiotic-recognition domain
WQO_RS06285, WQO_RS06290, WQO_RS06300, WQO_RS06310, WQO_RS07600, WQO_RS12150, WQO_RS16445, WQO_RS16450, WQO_RS16455, WQO_RS16465, WQO_RS16470, WQO_RS16475, WQO_RS16670, WQO_RS16675, WQO_RS16680, WQO_RS17555, WQO_RS18000, WQO_RS19005, WQO_RS36430, WQO_RS19115, WQO_RS19120, WQO_RS19125, WQO_RS19130, WQO_RS19135, WQO_RS36865, WQO_RS19145, WQO_RS19150, WQO_RS19155, WQO_RS21155, WQO_RS21160, WQO_RS21165, WQO_RS21170, WQO_RS21175, WQO_RS21180, WQO_RS21190, WQO_RS21195, WQO_RS21200, WQO_RS24530, WQO_RS27695 -> Mostly uncharacterized, incl. C-5 methylation of cytosine, and DNA replication, synthesis of RNA primer
WQO_RS12150, WQO_RS19005, WQO_RS36430, WQO_RS19115, WQO_RS19120, WQO_RS19125, WQO_RS19130, WQO_RS19135, WQO_RS36865, WQO_RS19145, WQO_RS19150, WQO_RS19155, WQO_RS21155, WQO_RS21160, WQO_RS21165, WQO_RS21170, WQO_RS21175, WQO_RS21180, WQO_RS21190, WQO_RS21195, WQO_RS21200 -> Mixed, incl. C-5 methylation of cytosine, and DNA replication, synthesis of RNA primer
WQO_RS12150, WQO_RS19005, WQO_RS19125, WQO_RS21155, WQO_RS21160, WQO_RS21165, WQO_RS21170, WQO_RS21175, WQO_RS21180, WQO_RS21190, WQO_RS21195, WQO_RS21200 -> Mixed, incl. C-5 methylation of cytosine, and DNA primase activity
WQO_RS21175, WQO_RS21180, WQO_RS21190, WQO_RS21195, WQO_RS21200 -> Mixed, incl. FtsK domain
WQO_RS19120, WQO_RS19130, WQO_RS19135, WQO_RS36865, WQO_RS19145 -> DNA replication, synthesis of RNA primer, and Methyltransferase domain
WQO_RS06285, WQO_RS06290, WQO_RS06300, WQO_RS06310, WQO_RS07600, WQO_RS16445, WQO_RS16450, WQO_RS16455, WQO_RS16465, WQO_RS16470, WQO_RS16475, WQO_RS16670, WQO_RS16675, WQO_RS16680, WQO_RS17555, WQO_RS18000, WQO_RS24530, WQO_RS27695 -> Mostly uncharacterized, incl. Flotillin family, and Integrase, SAM-like, N-terminal
WQO_RS07600, WQO_RS16445, WQO_RS16450, WQO_RS16455, WQO_RS16465, WQO_RS16470, WQO_RS16475, WQO_RS17555, WQO_RS18000, WQO_RS24530, WQO_RS27695 -> Mostly uncharacterized, incl. Integrase, SAM-like, N-terminal, and Peptidase C39-like
WQO_RS16445, WQO_RS16450, WQO_RS16455, WQO_RS17555, WQO_RS18000 -> Mixed, incl. Integrase, SAM-like, N-terminal, and Helix-turn-helix domain
WQO_RS06285, WQO_RS06290, WQO_RS06300, WQO_RS06310, WQO_RS16670, WQO_RS16675, WQO_RS16680 -> Mixed, incl. Flotillin family, and CdaR, GGDEF-like domain
WQO_RS00305, WQO_RS02025, WQO_RS03045, WQO_RS03050, WQO_RS03055, WQO_RS03060, WQO_RS03065, WQO_RS03070, WQO_RS03075, WQO_RS03360, WQO_RS03365, WQO_RS08800, WQO_RS08805, WQO_RS08810, WQO_RS11405, aspT, WQO_RS11870, WQO_RS12175, WQO_RS15835, WQO_RS19570, WQO_RS19575, WQO_RS19580, WQO_RS19585, WQO_RS19590, WQO_RS19595, WQO_RS19600, WQO_RS24570, WQO_RS24575, WQO_RS25130, WQO_RS25135, WQO_RS25140, WQO_RS25145, WQO_RS25150, WQO_RS25155, WQO_RS25160, WQO_RS36910, WQO_RS25180, WQO_RS25185, WQO_RS25190, WQO_RS25195, WQO_RS25200, WQO_RS25205, WQO_RS25210, WQO_RS25215, WQO_RS32695 -> Mostly uncharacterized, incl. Transposase, Helix-turn-helix domain, and YidE/YbjL duplication
WQO_RS00305, WQO_RS02025, WQO_RS03045, WQO_RS03050, WQO_RS03055, WQO_RS03060, WQO_RS03065, WQO_RS03070, WQO_RS03075, WQO_RS03360, WQO_RS03365, WQO_RS08800, WQO_RS08805, WQO_RS08810, WQO_RS11405, WQO_RS12175, WQO_RS15835, WQO_RS25130, WQO_RS25135, WQO_RS25140, WQO_RS25145, WQO_RS25150, WQO_RS25155, WQO_RS25160, WQO_RS36910, WQO_RS25180, WQO_RS25185, WQO_RS25190, WQO_RS25195, WQO_RS25200, WQO_RS25205, WQO_RS25210, WQO_RS25215 -> Mostly uncharacterized, incl. Transposase, Helix-turn-helix domain, and Bacteriophage T4, Gp19, tail tube
WQO_RS08800, WQO_RS08805, WQO_RS08810, WQO_RS11405, WQO_RS15835, WQO_RS25130, WQO_RS25135, WQO_RS25140, WQO_RS25145, WQO_RS25150, WQO_RS25155, WQO_RS25160, WQO_RS36910, WQO_RS25180, WQO_RS25185, WQO_RS25190, WQO_RS25195, WQO_RS25200, WQO_RS25205, WQO_RS25210, WQO_RS25215 -> Mostly uncharacterized, incl. Bacteriophage T4, Gp19, tail tube, and Metallopeptidase domain, prokaryotic
WQO_RS25130, WQO_RS25135, WQO_RS25140, WQO_RS25145, WQO_RS25150, WQO_RS25155, WQO_RS25160, WQO_RS25180, WQO_RS25185, WQO_RS25190, WQO_RS25195, WQO_RS25200, WQO_RS25205, WQO_RS25210, WQO_RS25215 -> Mixed, incl. Bacteriophage T4, Gp19, tail tube, and LysM domain
WQO_RS25130, WQO_RS25135, WQO_RS25140, WQO_RS25145, WQO_RS25150, WQO_RS25155, WQO_RS25160, WQO_RS25190 -> Mixed, incl. LysM domain, and Bacteriophage T4, Gp19, tail tube
WQO_RS25195, WQO_RS25200, WQO_RS25205, WQO_RS25210, WQO_RS25215 -> Mixed, incl. Large cysteine-rich periplasmic protein OmcB-like, DUF11 domain, and ATPase, AAA-type, core
WQO_RS02025, WQO_RS03045, WQO_RS03050, WQO_RS03055, WQO_RS03060 -> Mixed, incl. Toluene degradation, and EF-hand domain
aspT, WQO_RS11870, WQO_RS19570, WQO_RS19575, WQO_RS19580, WQO_RS19585, WQO_RS19590, WQO_RS19595, WQO_RS19600, WQO_RS24570, WQO_RS24575, WQO_RS32695 -> Mixed, incl. YidE/YbjL duplication, and Asp/Glu racemase
WQO_RS19570, WQO_RS19575, WQO_RS19580, WQO_RS19585, WQO_RS19590, WQO_RS19595, WQO_RS19600 -> Mixed, incl. Protein lipidation, and Asparagine synthase
aspT, WQO_RS11870, WQO_RS24570, WQO_RS24575, WQO_RS32695 -> Mixed, incl. YidE/YbjL duplication, and Asp/Glu racemase
WQO_RS00405, WQO_RS00790, WQO_RS00795, WQO_RS01190, WQO_RS01245, WQO_RS01250, WQO_RS01285, WQO_RS01735, WQO_RS02485, WQO_RS02490, WQO_RS02495, WQO_RS02500, WQO_RS02505, WQO_RS02610, WQO_RS03355, WQO_RS03455, WQO_RS03685, WQO_RS04030, WQO_RS04035, WQO_RS04040, WQO_RS04045, WQO_RS04050, WQO_RS04055, WQO_RS04165, WQO_RS08955, WQO_RS09585, WQO_RS14305, WQO_RS15465, WQO_RS15470, WQO_RS15700, WQO_RS15705, WQO_RS16745, WQO_RS18055, WQO_18215, WQO_RS19655, WQO_RS21545, WQO_RS21580, WQO_RS22730, WQO_RS22735, WQO_RS24300, WQO_RS24305, WQO_RS24310, WQO_RS25020, WQO_RS27115, WQO_RS27390, WQO_RS28090, WQO_RS28095, WQO_RS28100, WQO_RS28595, WQO_RS31090, WQO_31155, WQO_RS31285, WQO_RS32690 -> Mostly uncharacterized, incl. Glyoxalase-like domain, group 6, and Protein of unknown function DUF389
WQO_RS01190, WQO_RS01285, WQO_RS03355, WQO_RS03455, WQO_RS03685, WQO_RS04030, WQO_RS04035, WQO_RS04040, WQO_RS04045, WQO_RS04050, WQO_RS04055, WQO_RS08955, WQO_RS09585, WQO_RS15465, WQO_RS15470, WQO_RS15700, WQO_RS15705, WQO_RS16745, WQO_RS19655, WQO_RS21545, WQO_RS21580, WQO_RS22730, WQO_RS22735, WQO_RS25020, WQO_RS27390, WQO_RS28090, WQO_RS28095, WQO_RS28100, WQO_RS28595, WQO_RS31090, WQO_31155, WQO_RS31285, WQO_RS32690 -> Mostly uncharacterized, incl. Protein of unknown function DUF389, and Tetracycline repressor TetR, C-terminal
WQO_RS01190, WQO_RS01285, WQO_RS03355, WQO_RS03455, WQO_RS03685, WQO_RS04030, WQO_RS04035, WQO_RS04040, WQO_RS04045, WQO_RS04050, WQO_RS04055, WQO_RS08955, WQO_RS09585, WQO_RS16745, WQO_RS19655, WQO_RS31090, WQO_31155, WQO_RS31285, WQO_RS32690 -> Mostly uncharacterized, incl. Chloride channel, core, and Short C-terminal domain
WQO_RS01190, WQO_RS01285, WQO_RS03355, WQO_RS03455, WQO_RS03685, WQO_RS04045, WQO_RS09585, WQO_RS16745, WQO_RS31090, WQO_31155 -> Mixed, incl. Chloride channel, core, and Short C-terminal domain
WQO_RS01190, WQO_RS03685, WQO_RS04045, WQO_RS16745, WQO_31155 -> Mixed, incl. Chloride channel, core
WQO_RS01285, WQO_RS03355, WQO_RS03455, WQO_RS09585, WQO_RS31090 -> Mixed, incl. Short C-terminal domain, and Ion channel
WQO_RS10770, WQO_RS10775, WQO_RS10780, WQO_RS10785, rodA, mrdA, mreD, mreC, WQO_RS10810, WQO_RS10820 -> Mixed, incl. CHAD domain, and Cell shape determining protein MreB
WQO_RS04030, WQO_RS04035, WQO_RS04040, WQO_RS04050, WQO_RS04055 -> Mixed, incl. Protein of unknown function DUF389, and Protein of unknown function DUF2252
WQO_RS15465, WQO_RS15470, WQO_RS15700, WQO_RS15705, WQO_RS21545, WQO_RS21580, WQO_RS22730, WQO_RS22735, WQO_RS25020, WQO_RS27390, WQO_RS28595 -> Mixed, incl. Tetracycline repressor TetR, C-terminal, and Protein of unknown function DUF389
WQO_RS15700, WQO_RS15705, WQO_RS22730, WQO_RS22735, WQO_RS25020, WQO_RS28595 -> Mixed, incl. Tetracycline repressor TetR, C-terminal, and DNA glycosylase AlkZ-like
WQO_RS15465, WQO_RS15470, WQO_RS21545, WQO_RS21580, WQO_RS27390 -> Mixed, incl. Protein of unknown function DUF389, and Putative adhesin
rodA, mrdA, mreD, mreC, WQO_RS10810 -> Mixed, incl. Cell shape determining protein MreB, and Penicillin-binding Protein dimerisation domain
WQO_RS00405, WQO_RS00790, WQO_RS00795, WQO_RS01245, WQO_RS01250, WQO_RS01735, WQO_RS02485, WQO_RS02490, WQO_RS02495, WQO_RS02500, WQO_RS02505, WQO_RS02610, WQO_RS04165, WQO_RS14305, WQO_RS18055, WQO_18215, WQO_RS24300, WQO_RS24305, WQO_RS24310, WQO_RS27115 -> Mixed, incl. Glyoxalase-like domain, group 6, and Papain-like cysteine peptidase superfamily
WQO_RS00405, WQO_RS00790, WQO_RS00795, WQO_RS01245, WQO_RS01250, WQO_RS01735, WQO_RS02610, WQO_RS04165, WQO_RS14305, WQO_RS18055, WQO_18215, WQO_RS27115 -> Mixed, incl. Glyoxalase-like domain, group 6, and HhH-GPD domain
WQO_RS00790, WQO_RS00795, WQO_RS01245, WQO_RS01735, WQO_18215, WQO_RS27115 -> Glyoxalase-like domain, group 6
